# Gastric acid secretion - Macrotis lagotis (bilby)
KEGG pathway mlao04971
Organism: Macrotis lagotis (bilby) (Eukaryotes > Animals > Mammals > other Metatheria)
Derived from the reference map by orthology, which does not show that the pathway is active here.
Only part of this genome's gene assignments is listed here.
Class: Organismal Systems > Digestive system

Interactions and regulation (reference wiring, genes placed by orthology):
* Key: -> activation, -| inhibition, => induced expression, =| repressed expression, --- binding, -+- dissociation, ..> indirect effect, -/- lost interaction, ... state change.
* Acetylcholine -> CHRM3
* CHRM3 -> 141496428 [GNAQ]
* 141496428 [GNAQ] -> PLCB4 group (PLCB4, PLCB1, PLCB3, PLCB2)
* PLCB4 group -> D-myo-Inositol 1,4,5-trisphosphate
* D-myo-Inositol 1,4,5-trisphosphate -> ITPR1/ITPR2
* Diacylglycerol -> PLCB4 group; PRKCA/PRKCB/PRKCG
* PRKCA/PRKCB/PRKCG -> EZR (phosphorylation)
* CCKBR -> 141496428 [GNAQ]
* Calcium cation -> CALM1/141494992 [CALM]
* CALM1/141494992 [CALM] -> CAMK2B group (CAMK2B, CAMK2A, CAMK2D, CAMK2G); MYLK4/MYLK3/MYLK
* SST -> SSTR2
* SSTR2 -> GNAI3/GNAI1/GNAI2
* GNAI3/GNAI1/GNAI2 -| ADCY1 group (ADCY1, ADCY2, ADCY3, ADCY4, ADCY5, ADCY6, ADCY7, ADCY8, ADCY9)
* ADCY1 group -> 3',5'-Cyclic AMP
* 3',5'-Cyclic AMP -> PRKACA/PRKACB/141500013 [PKA]
* 3',5'-Cyclic AMP -> KCNE2; KCNJ1/KCNJ2/KCNJ10 (indirect effect)
* PRKACA/PRKACB/141500013 [PKA] -> EZR (phosphorylation)
* Histamine -> HRH2
* HRH2 -> GNAS
* GNAS -> ADCY1 group

Genes:
* MYLK4 (141496967): myosin-light-chain kinase [K00907; EC 2.7.11.18]
* MYLK3 (141505524): myosin-light-chain kinase [K00907; EC 2.7.11.18]
* MYLK (141507225): myosin-light-chain kinase [K00907; EC 2.7.11.18]
* ATP1A1 (141488450): sodium/potassium-transporting ATPase subunit alpha [K01539; EC 7.2.2.13]
* ATP1A3 (141492025): sodium/potassium-transporting ATPase subunit alpha [K01539; EC 7.2.2.13]
* 141513360: sodium/potassium-transporting ATPase subunit alpha [K01539; EC 7.2.2.13]
* ATP1B4 (141497742): sodium/potassium-transporting ATPase subunit beta [K01540]
* ATP1B1 (141512763): sodium/potassium-transporting ATPase subunit beta [K01540]
* ATP1B2 (141514580): sodium/potassium-transporting ATPase subunit beta [K01540]
* ATP4A (141509382): H+/K+-exchanging ATPase subunit alpha [K01542; EC 7.2.2.19]
* ATP4B (141491305): H+/K+-exchanging ATPase subunit beta [K01543; EC 7.2.2.19]
* 141494992: calmodulin-alpha-like [K02183]
* CALM1 (141522247): calmodulin-1 [K02183]
* PRKCA (141514180): classical protein kinase C alpha type [K02677; EC 2.7.11.13]
* CHRM3 (141513261): muscarinic acetylcholine receptor M3 [K04131]
* HRH2 (141505979): histamine receptor H2 [K04150]
* CCKBR (141490717): cholecystokinin B receptor [K04195]
* SSTR2 (141511423): somatostatin receptor 2 [K04218]
* 141500013: protein kinase A [K04345; EC 2.7.11.11]
* PRKACA (141500440): protein kinase A [K04345; EC 2.7.11.11]
* PRKACB (141512685): protein kinase A [K04345; EC 2.7.11.11]
* CAMK2B (141504792): calcium/calmodulin-dependent protein kinase (CaM kinase) II [K04515; EC 2.7.11.17]
* CAMK2A (141506144): calcium/calmodulin-dependent protein kinase (CaM kinase) II [K04515; EC 2.7.11.17]
* CAMK2D (141517545): calcium/calmodulin-dependent protein kinase (CaM kinase) II [K04515; EC 2.7.11.17]
* CAMK2G (141520916): calcium/calmodulin-dependent protein kinase (CaM kinase) II [K04515; EC 2.7.11.17]
* GNAI3 (141488353): guanine nucleotide-binding protein G(i) subunit alpha [K04630]
* GNAI1 (141493117): guanine nucleotide-binding protein G(i) subunit alpha [K04630]
* GNAI2 (141496010): guanine nucleotide-binding protein G(i) subunit alpha [K04630]
* GNAS (141504944): guanine nucleotide-binding protein G(s) subunit alpha [K04632]
* 141496428: guanine nucleotide-binding protein G(q) subunit alpha [K04634]
* KCNE2 (141520712): potassium voltage-gated channel Isk-related subfamily E member 2 [K04896]
* KCNK2 (141513135): potassium channel subfamily K member 2 [K04913]
* KCNK10 (141520330): potassium channel subfamily K member 10 [K04920]
* ITPR1 (141496290): inositol 1,4,5-triphosphate receptor type 1 [K04958]
* ITPR2 (141494213): inositol 1,4,5-triphosphate receptor type 2 [K04959]
* KCNJ1 (141508066): potassium inwardly-rectifying channel subfamily J member 1 [K04995]
* KCNJ2 (141514151): potassium inwardly-rectifying channel subfamily J member 2 [K04996]
* KCNJ10 (141513364): potassium inwardly-rectifying channel subfamily J member 10 [K05003]
* CFTR (141493025): cystic fibrosis transmembrane conductance regulator [K05031; EC 5.6.1.6]
* SST (141491566): somatostatin [K05237]
* SLC9A1 (141508918): solute carrier family 9 (sodium/hydrogen exchanger), member 1 [K05742]
* PLCB4 (141504452): phosphatidylinositol phospholipase C, beta [K05858; EC 3.1.4.11]
* PLCB1 (141504455): phosphatidylinositol phospholipase C, beta [K05858; EC 3.1.4.11]
* PLCB3 (141518832): phosphatidylinositol phospholipase C, beta [K05858; EC 3.1.4.11]
* PLCB2 (141522028): phosphatidylinositol phospholipase C, beta [K05858; EC 3.1.4.11]
* EZR (141488134): ezrin [K08007]
* ADCY1 (141496106): adenylate cyclase 1 [K08041; EC 4.6.1.1]
* ADCY2 (141496820): adenylate cyclase 2 [K08042; EC 4.6.1.1]
* ADCY3 (141504742): adenylate cyclase 3 [K08043; EC 4.6.1.1]
* ADCY4 (141521833): adenylate cyclase 4 [K08044; EC 4.6.1.1]
* ADCY5 (141507221): adenylate cyclase 5 [K08045; EC 4.6.1.1]
* ADCY6 (141514886): adenylate cyclase 6 [K08046; EC 4.6.1.1]
* ADCY7 (141505487): adenylate cyclase 7 [K08047; EC 4.6.1.1]
* ADCY8 (141499688): adenylate cyclase 8 [K08048; EC 4.6.1.1]
* ADCY9 (141495487): adenylate cyclase 9 [K08049; EC 4.6.1.1]
* SLC4A2 (141492716): solute carrier family 4 (anion exchanger), member 2 [K13855]
* SLC9A4 (141491350): solute carrier family 9 (sodium/hydrogen exchanger), member 4 [K13961]
* PRKCB (141495469): classical protein kinase C beta type [K19662; EC 2.7.11.13]
* PRKCG (141509944): classical protein kinase C gamma type [K19663; EC 2.7.11.13]
